Glycolate biosynthesis in Muribacter muris

Class: Organic acid metabolism. Proteins placed by automatic annotation (unreviewed entries).

Sub-pathway: glycolate from 2-phosphoglycolate
Step 1 of 1: phosphoglycolate phosphatase (EC 3.1.3.18). Genes: RO21_09475 (A0A0J5S230)
  2-phosphoglycolate + H2O = glycolate + phosphate [RHEA:14369]
